CMP-3-deoxy-D-manno-octulosonate biosynthesis in Halomonas lysinitropha

Class: Nucleotide-sugar biosynthesis. Proteins placed by automatic annotation (unreviewed entries).

Sub-pathway: CMP-3-deoxy-D-manno-octulosonate from 3-deoxy-D-manno-octulosonate and CTP
Step 1 of 1: 3-deoxy-manno-octulosonate cytidylyltransferase (EC 2.7.7.38). Genes: kdsB (HALO32_02321, A0A5K1I471)
  3-deoxy-alpha-D-manno-oct-2-ulosonate + CTP = CMP-3-deoxy-beta-D-manno-octulosonate + diphosphate [RHEA:23448]
